# Tryptophan metabolism - Corynebacterium hadale
KEGG pathway chad00380
Organism: Corynebacterium hadale (Prokaryotes > Bacteria > Actinomycetota > Corynebacterium)
Genes are placed on KEGG's reference pathway by orthology. The organism may not use every step.
Class: Metabolism > Amino acid metabolism

Reactions:
* 3-Hydroxyanthranilate => Cinnavalininate. 2 3-Hydroxyanthranilate + 4 Oxygen <=> Cinnavalininate + 2 Superoxide + 2 Hydrogen peroxide + 2 H+ (R02670, EC 1.11.1.6). Catalysed by catalase: katA (CHAD_00720).
* 2-Oxoadipate => Glutaryl-CoA. 2-Oxoadipate + CoA + NAD+ <=> Glutaryl-CoA + CO2 + NADH + H+ (R01933, EC 1.2.1.-). Catalysed by dihydrolipoyl dehydrogenase: lpd (CHAD_01095).
* Acetoacetyl-CoA => Acetyl-CoA. 2 Acetyl-CoA <=> CoA + Acetoacetyl-CoA (R00238, EC 2.3.1.9). Catalysed by acetyl-CoA C-acetyltransferase: CHAD_11510.
